Organism: Ilyobacter polytropus DSM 2926. Proteins placed by automatic annotation (unreviewed entries).

Sub-pathway: glycine from L-serine
Step 1 of 1: glycine hydroxymethyltransferase (EC 2.1.2.1). Genes: glyA (Ilyop_0440, E3HB77)
  (6R)-5,10-methylene-5,6,7,8-tetrahydrofolate + glycine + H2O = (6S)-5,6,7,8-tetrahydrofolate + L-serine [RHEA:15481]

Pathway: glycine biosynthesis (amino-acid biosynthesis) in Ilyobacter polytropus DSM 2926.
